phospholipid desaturation

Organism: Beta vulgaris subsp. vulgaris
Source: SugarbeetCyc enzyme list, placed on PMN pathways by enzyme name (computationally predicted pathway/genome database)

Identifier: PWY-762
Synonyms: fatty acid desaturation; polyunsaturated phospholipid biosynthesis
Pathway class: Phospholipid Biosynthesis
Evidence in the reference record: experimental
References: PMID 10677432

Summary (from the reference record of this pathway):
Fatty acids constitute a major component of plant membranes in the form of glycerolipids, mainly phosphoglycerolipids and glycosylglycerolipids. The majority of them have C16 or C18 carbon chains and are attached to the sn-1 and sn-2 positions of the glycerol backbone. In Arabidopsis, the major fatty acids are C16:0, C16:1, C16:2, C16:3, C18:1, C18:2, and C18:3. Unsaturated fatty acids are significant to membrane functions such as photosynthesis and cold tolerance. C16:3 and C18:3 together make up more than 90% of the fatty acid content of monogalactosyldiacylglycerol (MGDG), a major glycosylglycerolipid of leaf chloroplast membranes. C18:1 is desaturated from C18:0 in the form of stearoyl-ACP (oleate biosynthesis I (plants)) and is subsequently incorporated into glycerolipids. The rest of the unsaturated fatty acids, C16:1, C16:2, C16:3, C18:2 and C18:3, on the other hand, are desaturated from C16:0 or C18:1 after C16:0 and C18:1 are incorporated into glycerolipids. These latter desaturation processes are catalyzed by membrane-bound fatty acid desaturases, and occur in chloroplasts and ER. Fatty acid desaturation is best studied in Arabidopsis using desaturase mutants. The desaturation of phosphatidylglycerol occurs in the chloroplast, and the desaturation of phosphatidylcholine occurs in the ER. Note that desaturation occurs on both sn-1 and sn-2 acyl chains, and that the order of the desaturation steps on one chain versus the other is not known. Here, all the possible steps are presented.

Reactions in order:
1. 1-oleoyl-2-oleoyl-phosphatidylcholine + dioxygen + 2 ferrocytochrome b5 + 2 H+ => 1-linoleoyl-2-oleoyl-phosphatidylcholine + 2 H2O + 2 ferricytochrome b5 (EC 1.14.19.22; RXN-8320)
   no enzyme is linked to this step in the database
2. 1-linoleoyl-2-oleoyl-phosphatidylcholine + dioxygen + 2 ferrocytochrome b5 + 2 H+ => 1-α-linolenoyl-2-oleoyl-phosphatidylcholine + 2 H2O + 2 ferricytochrome b5 (EC 1.14.19.25; RXN-8321)
   no enzyme is linked to this step in the database
3. 1-α-linolenoyl-2-oleoyl-phosphatidylcholine + dioxygen + 2 ferrocytochrome b5 + 2 H+ => 1-α-linolenoyl-2-linoleoyl-phosphatidylcholine + 2 H2O + 2 ferricytochrome b5 (EC 1.14.19.22; RXN-8330)
   no enzyme is linked to this step in the database
4. 1-oleoyl-2-oleoyl-phosphatidylcholine + dioxygen + 2 ferrocytochrome b5 + 2 H+ => 1-oleoyl-2-linoleoyl-phosphatidylcholine + 2 H2O + 2 ferricytochrome b5 (EC 1.14.19.22; RXN-8327)
   no enzyme is linked to this step in the database
5. 1-oleoyl-2-linoleoyl-phosphatidylcholine + dioxygen + 2 ferrocytochrome b5 + 2 H+ => 1-linoleoyl-2-linoleoyl-phosphatidylcholine + 2 H2O + 2 ferricytochrome b5 (EC 1.14.19.22; RXN-8322)
   no enzyme is linked to this step in the database
6. 1-linoleoyl-2-linoleoyl-phosphatidylcholine + dioxygen + 2 ferrocytochrome b5 + 2 H+ => 1-α-linolenoyl-2-linoleoyl-phosphatidylcholine + 2 H2O + 2 ferricytochrome b5 (EC 1.14.19.25; RXN-8323)
   no enzyme is linked to this step in the database
7. 1-α-linolenoyl-2-linoleoyl-phosphatidylcholine + dioxygen + 2 ferrocytochrome b5 + 2 H+ => 1-α-linolenoyl-2-α-linolenoyl-phosphatidylcholine + 2 H2O + 2 ferricytochrome b5 (EC 1.14.19.25; RXN-8331)
   no enzyme is linked to this step in the database
   follows step 3
8. 1-oleoyl-2-linoleoyl-phosphatidylcholine + dioxygen + 2 ferrocytochrome b5 + 2 H+ => 1-oleoyl-2-α-linolenoyl-phosphatidylcholine + 2 H2O + 2 ferricytochrome b5 (EC 1.14.19.25; RXN-8326)
   no enzyme is linked to this step in the database
   follows step 4
9. 1-oleoyl-2-α-linolenoyl-phosphatidylcholine + dioxygen + 2 ferrocytochrome b5 + 2 H+ => 1-linoleoyl-2-α-linolenoyl-phosphatidylcholine + 2 H2O + 2 ferricytochrome b5 (EC 1.14.19.22; RXN-8324)
   no enzyme is linked to this step in the database
10. 1-linoleoyl-2-oleoyl-phosphatidylcholine + dioxygen + 2 ferrocytochrome b5 + 2 H+ => 1-linoleoyl-2-linoleoyl-phosphatidylcholine + 2 H2O + 2 ferricytochrome b5 (EC 1.14.19.22; RXN-8328)
   no enzyme is linked to this step in the database
   follows step 1
11. 1-linoleoyl-2-linoleoyl-phosphatidylcholine + dioxygen + 2 ferrocytochrome b5 + 2 H+ => 1-linoleoyl-2-α-linolenoyl-phosphatidylcholine + 2 H2O + 2 ferricytochrome b5 (EC 1.14.19.25; RXN-8329)
   no enzyme is linked to this step in the database
   follows step 5
12. 1-linoleoyl-2-α-linolenoyl-phosphatidylcholine + dioxygen + 2 ferrocytochrome b5 + 2 H+ => 1-α-linolenoyl-2-α-linolenoyl-phosphatidylcholine + 2 H2O + 2 ferricytochrome b5 (EC 1.14.19.25; RXN-8325)
   no enzyme is linked to this step in the database
   follows step 9
13. 1-oleoyl-2-palmitoyl-phosphatidylglycerol + dioxygen + 2 reduced ferredoxin [iron-sulfur] cluster + 2 H+ => 1-linoleoyl-2-palmitoyl-phosphatidylglycerol + 2 H2O + 2 oxidized ferredoxin [iron-sulfur] cluster (EC 1.14.19.23; RXN-8316)
   enzyme: 1-18:1-2-16:0-phosphatidylglycerol desaturase, encoded by BV4_087880_IIRU
14. 1-linoleoyl-2-palmitoyl-phosphatidylglycerol + dioxygen + 2 reduced ferredoxin [iron-sulfur] cluster + 2 H+ => 1-α-linolenoyl-2-palmitoyl-phosphatidylglycerol + 2 H2O + 2 oxidized ferredoxin [iron-sulfur] cluster (EC 1.14.19.35; RXN-8317)
   enzyme: 1-18:2-2-16:0-phosphatidylglycerol desaturase, encoded by BV4_087880_IIRU
15. 1-α-linolenoyl-2-palmitoyl-phosphatidylglycerol + dioxygen + 2 reduced ferredoxin [iron-sulfur] cluster + 2 H+ => 1-α-linolenoyl-2-(3E)-hexadecenoyl-phosphatidylglycerol + 2 H2O + 2 oxidized ferredoxin [iron-sulfur] cluster (EC 1.14.19.43; RXN-8319)
   enzyme: 1-18:3-2-16:0-phosphatidylglycerol desaturase, encoded by BV4_087880_IIRU
16. 1-oleoyl-2-palmitoyl-phosphatidylglycerol + dioxygen + 2 reduced ferredoxin [iron-sulfur] cluster + 2 H+ => 1-oleoyl-2-(3E)-hexadecenoyl-phosphatidylglycerol + 2 H2O + 2 oxidized ferredoxin [iron-sulfur] cluster (EC 1.14.19.43; RXN-1725)
   enzyme: 1-18:1-2-16:0-phosphatidylglycerol desaturase, encoded by BV4_087880_IIRU
17. 1-oleoyl-2-(3E)-hexadecenoyl-phosphatidylglycerol + dioxygen + 2 reduced ferredoxin [iron-sulfur] cluster + 2 H+ => 1-linoleoyl-2-(3E)-hexadecenoyl-phosphatidylglycerol + 2 H2O + 2 oxidized ferredoxin [iron-sulfur] cluster (EC 1.14.19.23; RXN-1726)
   no enzyme is linked to this step in the database
18. 1-linoleoyl-2-palmitoyl-phosphatidylglycerol + dioxygen + 2 reduced ferredoxin [iron-sulfur] cluster + 2 H+ => 1-linoleoyl-2-(3E)-hexadecenoyl-phosphatidylglycerol + 2 H2O + 2 oxidized ferredoxin [iron-sulfur] cluster (EC 1.14.19.43; RXN-8318)
   enzyme: 1-18:2-2-16:0-phosphatidylglycerol desaturase, encoded by BV4_087880_IIRU
   follows step 13
19. 1-linoleoyl-2-(3E)-hexadecenoyl-phosphatidylglycerol + dioxygen + 2 reduced ferredoxin [iron-sulfur] cluster + 2 H+ => 1-α-linolenoyl-2-(3E)-hexadecenoyl-phosphatidylglycerol + 2 H2O + 2 oxidized ferredoxin [iron-sulfur] cluster (EC 1.14.19.35; RXN-1727)
   no enzyme is linked to this step in the database
   follows step 17
20. 1-palmitoyl-2-oleoyl-phosphatidylcholine + dioxygen + 2 ferrocytochrome b5 + 2 H+ => 1-palmitoyl-2-linoleoyl-phosphatidylcholine + 2 H2O + 2 ferricytochrome b5 (EC 1.14.19.22; RXN-8360)
   no enzyme is linked to this step in the database
21. 1-palmitoyl-2-linoleoyl-phosphatidylcholine + dioxygen + 2 ferrocytochrome b5 + 2 H+ => 1-palmitoyl-2-α-linolenoyl-phosphatidylcholine + 2 H2O + 2 ferricytochrome b5 (EC 1.14.19.25; RXN-8361)
   no enzyme is linked to this step in the database

Genes (1): BV4_087880_IIRU
